L-proline biosynthesis in Chitinophaga barathri

Class: Amino-acid biosynthesis. Proteins placed by automatic annotation (unreviewed entries).

Sub-pathway: L-glutamate 5-semialdehyde from L-glutamate
Step 2 of 2: glutamate-5-semialdehyde dehydrogenase (EC 1.2.1.41). Genes: proA (EG028_06315, A0A3N4MDW6)
  L-glutamate 5-semialdehyde + phosphate + NADP(+) = L-glutamyl 5-phosphate + NADPH + H(+) [RHEA:19541]

Sub-pathway: L-proline from L-glutamate 5-semialdehyde
Step 1 of 1: pyrroline-5-carboxylate reductase (EC 1.5.1.2). Genes: proC (EG028_24650, A0A3N4MSR8)
  L-proline + NAD(+) = (S)-1-pyrroline-5-carboxylate + NADH + 2 H(+) [RHEA:14105]
  L-proline + NADP(+) = (S)-1-pyrroline-5-carboxylate + NADPH + 2 H(+) [RHEA:14109]

Not placed at a step:
Other members. Genes: rocD (EG028_19085, A0A3N4M834)
